Heme O biosynthesis in Mobilicoccus pelagius NBRC 104925

Class: Porphyrin-containing compound metabolism. Proteins placed by automatic annotation (unreviewed entries).

Sub-pathway: heme O from protoheme
Step 1 of 1: heme o synthase (EC 2.5.1.141). Genes: ctaB (MOPEL_096_00990, H5UTN3)
  heme b + (2E,6E)-farnesyl diphosphate + H2O = Fe(II)-heme o + diphosphate [RHEA:28070]
